# Protein homeostasis > protein quality control > ER Quality Control (ERQC) machinery > calnexin/calreticulin chaperone system > CNX-CRT cycle

Organism: Digitaria exilis
Source: MapMan bin assignment (PLAZA 5.0)

Protein homeostasis > protein quality control > ER Quality Control (ERQC) machinery > calnexin/calreticulin chaperone system > CNX-CRT cycle > lectin chaperone (CNX) (2):
- Dexi7B01G0006290
- Dexi7A01G0005360

Protein homeostasis > protein quality control > ER Quality Control (ERQC) machinery > calnexin/calreticulin chaperone system > CNX-CRT cycle > lectin chaperone (CRT) (10):
- Dexi2A01G0008690
- Dexi2B01G0007870
- Dexi3A01G0019290
- Dexi3A01G0019510
- Dexi3B01G0019770
- Dexi3B01G0020040
- Dexi5A01G0035270
- Dexi5B01G0035260
- Dexi9A01G0002350
- Dexi9B01G0002100

Identifier: 19.1.1.1.1
Parent bin: Protein homeostasis > protein quality control > ER Quality Control (ERQC) machinery > calnexin/calreticulin chaperone system
Child terms with annotated genes: Protein homeostasis > protein quality control > ER Quality Control (ERQC) machinery > calnexin/calreticulin chaperone system > CNX-CRT cycle > lectin chaperone (CNX) (2); Protein homeostasis > protein quality control > ER Quality Control (ERQC) machinery > calnexin/calreticulin chaperone system > CNX-CRT cycle > lectin chaperone (CRT) (10)
